MapMan bin: Photosynthesis > photophosphorylation > ATP synthase complex > peripheral CF1 subcomplex > subunit delta
Species: Spirodela polyrhiza
Database: MapMan bin assignment (PLAZA 5.0)
Identifier: 1.1.9.2.4
Parent bin: Photosynthesis > photophosphorylation > ATP synthase complex > peripheral CF1 subcomplex

Genes assigned to this bin (1):
- Spipo15G0006500
